Pathway: Tyrosine metabolism - Halanaeroarchaeum sp. HSR-CO
KEGG pathway hahs00350
Organism: Halanaeroarchaeum sp. HSR-CO (Prokaryotes > Archaea > Methanobacteriota > Halanaeroarchaeum)
Derived from the reference map by orthology, which does not show that the pathway is active here.
Class: Metabolism > Amino acid metabolism

Reactions:
* L-Tyrosine <=> 3-(4-Hydroxyphenyl)pyruvate. L-Tyrosine + 2-Oxoglutarate <=> 3-(4-Hydroxyphenyl)pyruvate + L-Glutamate (R00734, EC 2.6.1.1, 2.6.1.9). Catalysed by aspartate aminotransferase: HSRCO_0893, HSRCO_1118, HSRCO_1311; histidinol-phosphate aminotransferase: hisC2 (HSRCO_1797).
* L-Tyrosine => Tyramine. L-Tyrosine <=> Tyramine + CO2 (R00736, EC 4.1.1.25). Catalysed by tyrosine decarboxylase / aspartate 1-decarboxylase: mfnA (HSRCO_0991).
* 3,4-Dihydroxyphenylethyleneglycol <=> 3,4-Dihydroxymandelaldehyde. 3,4-Dihydroxyphenylethyleneglycol + NAD+ <=> 3,4-Dihydroxymandelaldehyde + NADH + H+ (R04880, EC 1.1.1.1). Catalysed by alcohol dehydrogenase: adhP (HSRCO_0454), adhP4 (HSRCO_2312).

Compounds on the reference map, across all species:
Pyruvate; Succinate; L-Tyrosine; Fumarate; Phenol; Acetoacetate; Succinate semialdehyde; 3,4-Dihydroxy-L-phenylalanine; Tyramine; Hydroquinone; Homogentisate; L-Noradrenaline; 2,5-Dihydroxybenzoate; 4-Hydroxyphenylacetate; L-Adrenaline; 4-Coumarate; Dopaquinone; 4-Maleylacetoacetate; 3,5-Diiodo-L-tyrosine; 4-Fumarylacetoacetate; 3,4-Dihydroxyphenylacetate; 3-(4-Hydroxyphenyl)pyruvate; Maleic acid; L-Dopachrome; Thyroxine; Rosmarinate; Maleylpyruvate; N-Methyltyramine; Triiodothyronine; 3-Fumarylpyruvate; 3-Iodo-L-tyrosine; 2-Oxohept-3-enedioate; 4-Chlorophenylacetate; Dopamine; 4-Hydroxyphenylacetaldehyde; (R)-3-(4-Hydroxyphenyl)lactate; 3,4-Dihydroxyphenylacetaldehyde; 3-(3,4-Dihydroxyphenyl)pyruvate; 5-Carboxy-2-oxohept-3-enedioate; 5,6-Dihydroxyindole-2-carboxylate; 5-Carboxymethyl-2-hydroxymuconate; 3-Amino-3-(4-hydroxyphenyl)propanoate; 2-Hydroxy-5-carboxymethylmuconate semialdehyde; 4-(L-Alanin-3-yl)-2-hydroxy-cis,cis-muconate 6-semialdehyde; 5-(L-Alanin-3-yl)-2-hydroxy-cis,cis-muconate 6-semialdehyde; 4-Hydroxyphenylacetyl-CoA; 2-Hydroxy-3-(4-hydroxyphenyl)propenoate; 3,4-Dihydroxyphenylethyleneglycol; 3,4-Dihydroxymandelaldehyde; 5,6-Dihydroxyindole; Indole-5,6-quinone; 3,4-Dihydroxymandelate; 3-Methoxy-4-hydroxyphenylacetaldehyde; Homovanillate; 3-Methoxy-4-hydroxyphenylglycolaldehyde; 3-Methoxy-4-hydroxymandelate; Gentisate aldehyde; 3-Methoxytyramine; L-Metanephrine; L-Normetanephrine; 3-Hydroxyphenylacetate; 3-Methoxy-4-hydroxyphenylethyleneglycol; 4-Hydroxyphenylacetylglutamic acid; p-Hydroxyphenylacetylglycine; 2-Hydroxyhepta-2,4-dienedioate; 2-Carboxy-2,3-dihydro-5,6-dihydroxyindole; 4-Hydroxyphenylethanol; Salidroside; Stizolobate; Stizolobinate; Hordenine; 2,4-Dihydroxyhept-2-enedioate; 3,4-Dihydroxyphenylpropanoate; Cysteinyldopa; Phaeomelanin; Eumelanin; 5,6-Indolequinone-2-carboxylic acid; (R)-3-(3,4-Dihydroxyphenyl)lactate; Atromentin

Related pathways:
* Citrate cycle (TCA cycle); Phenylalanine metabolism; Phenylalanine, tyrosine and tryptophan biosynthesis; Pyruvate metabolism; Butanoate metabolism
